Riboflavin biosynthesis in Anatilimnocola aggregata

Class: Cofactor biosynthesis. Proteins placed by automatic annotation (unreviewed entries).

Sub-pathway: 2-hydroxy-3-oxobutyl phosphate from D-ribulose 5-phosphate
Step 1 of 1: 3,4-dihydroxy-2-butanone-4-phosphate synthase (EC 4.1.99.12); GTP cyclohydrolase II (EC 3.5.4.25). Genes: ribBA (ETAA8_62830, A0A517YLN8)
  D-ribulose 5-phosphate = (2S)-2-hydroxy-3-oxobutyl phosphate + formate + H(+) [RHEA:18457]
  GTP + 4 H2O = 2,5-diamino-6-hydroxy-4-(5-phosphoribosylamino)-pyrimidine + formate + 2 phosphate + 3 H(+) [RHEA:23704]

Sub-pathway: 5-amino-6-(D-ribitylamino)uracil from GTP
Step 2 of 4: diaminohydroxyphosphoribosylaminopyrimidine deaminase (EC 3.5.4.26); 5-amino-6-(5-phosphoribosylamino)uracil reductase (EC 1.1.1.193). Genes: ribD (ETAA8_13700, A0A517Y823)
  2,5-diamino-6-hydroxy-4-(5-phosphoribosylamino)-pyrimidine + H2O + H(+) = 5-amino-6-(5-phospho-D-ribosylamino)uracil + NH4(+) [RHEA:21868]
  5-amino-6-(5-phospho-D-ribitylamino)uracil + NADP(+) = 5-amino-6-(5-phospho-D-ribosylamino)uracil + NADPH + H(+) [RHEA:17845]

Sub-pathway: riboflavin from 2-hydroxy-3-oxobutyl phosphate and 5-amino-6-(D-ribitylamino)uracil
Step 1 of 2: 6,7-dimethyl-8-ribityllumazine synthase (EC 2.5.1.78). Genes: ribH (ETAA8_54400, A0A517YJC0)
  (2S)-2-hydroxy-3-oxobutyl phosphate + 5-amino-6-(D-ribitylamino)uracil = 6,7-dimethyl-8-(1-D-ribityl)lumazine + phosphate + 2 H2O + H(+) [RHEA:26152]
